A KEGG organism pathway
Organism: Paenibacillus roseipurpureus (Prokaryotes > Bacteria > Bacilli > Paenibacillus)
Projected from a reference pathway through KEGG orthologs, so not all of it need apply to this organism.

## Reactions
L-Selenocysteine => L-Alanine + Hydrogen selenide. L-Selenocysteine + Reduced acceptor <=> Hydrogen selenide + L-Alanine + Acceptor (R03599, EC 4.4.1.16). Catalysed by cysteine desulfurase / selenocysteine lyase: MJB10_20130.
Selenate => Adenylyl selenate. ATP + Selenate <=> Diphosphate + Adenylyl selenate (R04929, EC 2.7.7.4). Catalysed by bifunctional enzyme CysN/CysC: MJB10_03145; sulfate adenylyltransferase subunit 2: cysD (MJB10_03140).
L-Selenocysteine => L-Selenocystathionine. O-Phosphorylhomoserine + L-Selenocysteine <=> L-Selenocystathionine + Orthophosphate (R04944, EC 2.5.1.48). Catalysed by cystathionine gamma-synthase: MJB10_21025.
L-Selenocystathionine => Selenohomocysteine. L-Selenocystathionine + H2O <=> Selenohomocysteine + Ammonia + Pyruvate (R04941, EC 4.4.1.13). Catalysed by cysteine-S-conjugate beta-lyase: MJB10_21020.
Selenohomocysteine => L-Selenomethionine. Selenohomocysteine + 5-Methyltetrahydropteroyltri-L-glutamate <=> L-Selenomethionine + Tetrahydropteroyltri-L-glutamate (R09365, EC 2.1.1.13, 2.1.1.14). Catalysed by 5-methyltetrahydrofolate--homocysteine methyltransferase: metH (MJB10_14120); 5-methyltetrahydropteroyltriglutamate--homocysteine methyltransferase: metE (MJB10_06815); methionine synthase / methylenetetrahydrofolate reductase (NADH): MJB10_10900.
L-Selenomethionine => Selenomethionyl-tRNA(Met). ATP + L-Selenomethionine + tRNA(Met) <=> AMP + Diphosphate + Selenomethionyl-tRNA(Met) (R04773, EC 6.1.1.10). Catalysed by methionyl-tRNA synthetase: metG (MJB10_15790).
L-Selenocysteine => L-Selenocystathionine. O-Succinyl-L-homoserine + L-Selenocysteine <=> L-Selenocystathionine + Succinate (R04946, EC 2.5.1.48). Catalysed by cystathionine gamma-synthase: MJB10_21025.
Selenite => Hydrogen selenide. Hydrogen selenide + 3 NADP+ + 3 H2O <=> Selenite + 3 NADPH + 5 H+ (R03596, EC 1.8.1.9). Catalysed by thioredoxin reductase (NADPH): trxB (MJB10_01345), trxB (MJB10_01670), MJB10_20415, MJB10_20810.
Methylselenic acid => Methaneselenol. 2 NADPH + 2 H+ + Methylselenic acid <=> 2 NADP+ + 2 H2O + Methaneselenol (R09372, EC 1.8.1.9). Catalysed by thioredoxin reductase (NADPH): trxB, MJB10_20415, MJB10_20810.

Name of this pathway: Selenocompound metabolism - Paenibacillus roseipurpureus
KEGG pathway proo00450
Class: Metabolism > Metabolism of other amino acids
